Organism: Rattus norvegicus (translated from human by orthology)
Modification: phosphorylation
Evidence: text mining, prediction, high-throughput screens or automatic expansion of pathway diagrams; not curated as such by hand; the effect may be indirect

Proteins and sites reported downstream:
- Ager: Ser389 [Sparser]
- Cav1: Tyr14 [REACH, Sparser; PMID 27572515]
- Ctnnb1: Tyr142 [REACH; PMID 30592964]; Tyr654 [REACH; PMID 30592964]
- Irs1: Ser302 [REACH; PMID 28542588]
- Marcks: Ser46 [REACH, Sparser; PMID 27557632, 28603208]
- Msn: Thr558 [REACH; PMID 25947626]
- Src: Tyr419 [Sparser; PMID 27572515]

Upstream protein: Hmgb1